Organism: Sphingomonas suaedae. Proteins placed by automatic annotation (unreviewed entries).

Sub-pathway: L-glutamate and succinate from L-arginine
Step 2 of 5: N-succinylarginine dihydrolase (EC 3.5.3.23). Genes: astB (FPZ54_01520, A0A518RBI5)
  N(2)-succinyl-L-arginine + 2 H2O + 2 H(+) = N(2)-succinyl-L-ornithine + 2 NH4(+) + CO2 [RHEA:19533]

Pathway: L-arginine degradation via AST pathway (amino-acid degradation) in Sphingomonas suaedae.
